# Lipid metabolism > lipid droplet-associated activities > peroxygenase (CALEOSIN/CLO/PXG)

Organism: Oryza sativa ssp. indica
Source: MapMan bin assignment (PLAZA 5.0)

Genes assigned to this bin (9):
- OsR498G0204720300.01
- OsR498G0204720700.01
- OsR498G0204720900.01
- OsR498G0305476500.01
- OsR498G0408877800.01
- OsR498G0408878400.01
- OsR498G0612018000.01
- OsR498G0612018800.01
- OsR498G0612019400.01

Identifier: 5.9.3
Parent bin: Lipid metabolism > lipid droplet-associated activities
